L-threonine biosynthesis in Marinospirillum celere

Class: Amino-acid biosynthesis. Proteins placed by automatic annotation (unreviewed entries).

Sub-pathway: L-threonine from L-aspartate
Step 1 of 5: aspartate kinase (EC 2.7.2.4). Genes: SAMN05660443_1048 (A0A1I1FP07)
  L-aspartate + ATP = 4-phospho-L-aspartate + ADP [RHEA:23776]
Step 2 of 5: aspartate-semialdehyde dehydrogenase (EC 1.2.1.11). Genes: asd (SAMN05660443_2675, A0A1I1J8N4)
  L-aspartate 4-semialdehyde + phosphate + NADP(+) = 4-phospho-L-aspartate + NADPH + H(+) [RHEA:24284]
Step 3 of 5: homoserine dehydrogenase (EC 1.1.1.3). Genes: SAMN05660443_1936 (A0A1I1HD81)
  L-homoserine + NAD(+) = L-aspartate 4-semialdehyde + NADH + H(+) [RHEA:15757]
Step 5 of 5: threonine synthase (EC 4.2.3.1). Genes: SAMN05660443_1935 (A0A1I1HDP5)
  O-phospho-L-homoserine + H2O = L-threonine + phosphate [RHEA:10840]
